# Predicted complex PI4K2A-PTPRF
Organism: Homo sapiens
Complex Portal accession: CPX-22413

Components:
PTPRF (Receptor-type tyrosine-protein phosphatase F, UniProt P10586)
PI4K2A (Phosphatidylinositol 4-kinase type 2-alpha, UniProt Q9BTU6)

hu.MAP: huMAP3_04362.1
Evidence: machine learning method evidence used in automatic assertion (ECO:0008004)